Organism: Chania multitudinisentens RB-25. Proteins placed by automatic annotation (unreviewed entries).

Sub-pathway: (4-hydroxyphenyl)pyruvate from prephenate (NAD(+) route)
Step 1 of 1: prephenate dehydrogenase (EC 1.3.1.12); chorismate mutase (EC 5.4.99.5). Genes: tyrA (Z042_18190, W0LC42)
  prephenate + NAD(+) = 3-(4-hydroxyphenyl)pyruvate + CO2 + NADH [RHEA:13869]
  chorismate = prephenate [RHEA:13897]

Pathway: L-tyrosine biosynthesis (amino-acid biosynthesis) in Chania multitudinisentens RB-25.
